Organism: Bizionia myxarmorum. Proteins placed by automatic annotation (unreviewed entries).

Member: UDP-3-O-(3-hydroxymyristoyl)glucosamine N-acyltransferase (EC 2.3.1.191). Genes: lpxD (ES674_11680, A0A5D0R5S2)
  a UDP-3-O-[(3R)-3-hydroxyacyl]-alpha-D-glucosamine + a (3R)-hydroxyacyl-[ACP] = a UDP-2-N,3-O-bis[(3R)-3-hydroxyacyl]-alpha-D-glucosamine + holo-[ACP] + H(+) [RHEA:53836]

Pathway: LPS lipid A biosynthesis (bacterial outer membrane biogenesis) in Bizionia myxarmorum.
